Pathway: Terpenoid backbone biosynthesis - Streptococcus suis D12 (serotype 9)
KEGG pathway ssk00900
Organism: Streptococcus suis D12 (serotype 9) (Prokaryotes > Bacteria > Bacilli > Streptococcus)
Genes are placed on KEGG's reference pathway by orthology. The organism may not use every step.
Class: Metabolism > Metabolism of terpenoids and polyketides

Terpenoids, also known as isoprenoids, are a large class of natural products consisting of isoprene (C5) units. There are two biosynthetic pathways, the mevalonate pathway and the non-mevalonate pathway or the MEP/DOXP pathway, for the terpenoid building blocks: isopentenyl diphosphate (IPP) and dimethylallyl diphosphate (DMAPP). The action of prenyltransferases then generates higher-order building blocks: geranyl diphosphate (GPP), farsenyl diphosphate (FPP), and geranylgeranyl diphosphate (GGPP), which are the precursors of monoterpenoids (C10), sesquiterpenoids (C15), and diterpenoids (C20), respectively. Condensation of these building blocks gives rise to the precursors of sterols (C30) and carotenoids (C40). The MEP/DOXP pathway is absent in higher animals and fungi, but in green plants the MEP/DOXP and mevalonate pathways co-exist in separate cellular compartments. The MEP/DOXP pathway, operating in the plastids, is responsible for the formation of essential oil monoterpenes and linalyl acetate, some sesquiterpenes, diterpenes, and carotenoids and phytol. The mevalonate pathway, operating in the cytosol, gives rise to triterpenes, sterols, and most sesquiterpenes.

[C10-C20 isoprenoid biosynthesis, bacteria (module M00364, complete in this genome)]
(1) Dimethylallyl diphosphate + Isopentenyl diphosphate => Geranyl diphosphate. Dimethylallyl diphosphate + Isopentenyl diphosphate <=> Diphosphate + Geranyl diphosphate (R01658, EC 2.5.1.1). Catalysed by geranylgeranyl diphosphate synthase, type II: SSUD12_1619.
(2) Geranyl diphosphate + Isopentenyl diphosphate => trans,trans-Farnesyl diphosphate. Geranyl diphosphate + Isopentenyl diphosphate <=> Diphosphate + trans,trans-Farnesyl diphosphate (R02003, EC 2.5.1.10). Catalysed by geranylgeranyl diphosphate synthase, type II: SSUD12_1619.
(3) trans,trans-Farnesyl diphosphate + Isopentenyl diphosphate => Geranylgeranyl diphosphate. trans,trans-Farnesyl diphosphate + Isopentenyl diphosphate <=> Diphosphate + Geranylgeranyl diphosphate (R02061, EC 2.5.1.29). Catalysed by geranylgeranyl diphosphate synthase, type II: SSUD12_1619.

[C5 isoprenoid biosynthesis, mevalonate pathway (module M00095, partly present)]
(1) Acetyl-CoA <=> Acetoacetyl-CoA. 2 Acetyl-CoA <=> CoA + Acetoacetyl-CoA (R00238, EC 2.3.1.9). Catalysed by acetyl-CoA C-acetyltransferase: SSUD12_1595.
(2) Acetoacetyl-CoA + Acetyl-CoA => (S)-3-Hydroxy-3-methylglutaryl-CoA. (S)-3-Hydroxy-3-methylglutaryl-CoA + CoA <=> Acetyl-CoA + H2O + Acetoacetyl-CoA (R01978, EC 2.3.3.10). Catalysed by hydroxymethylglutaryl-CoA synthase: SSUD12_1596.
(3) (S)-3-Hydroxy-3-methylglutaryl-CoA => (R)-Mevalonate. Reaction R02082. No gene is listed for this step.
(4) (R)-Mevalonate => (R)-5-Phosphomevalonate. ATP + (R)-Mevalonate <=> ADP + (R)-5-Phosphomevalonate (R02245, EC 2.7.1.36). Catalysed by mevalonate kinase: SSUD12_0267.
(5) (R)-5-Phosphomevalonate => (R)-5-Diphosphomevalonate. ATP + (R)-5-Phosphomevalonate <=> ADP + (R)-5-Diphosphomevalonate (R03245, EC 2.7.4.2). Catalysed by phosphomevalonate kinase: mvaK2 (SSUD12_0269).
(6) (R)-5-Diphosphomevalonate => Isopentenyl diphosphate. ATP + (R)-5-Diphosphomevalonate <=> ADP + Orthophosphate + Isopentenyl diphosphate + CO2 (R01121, EC 4.1.1.33). Catalysed by diphosphomevalonate decarboxylase: SSUD12_0268.
(7) Isopentenyl diphosphate <=> Dimethylallyl diphosphate (R01123, EC 5.3.3.2). Catalysed by isopentenyl-diphosphate Delta-isomerase: fni (SSUD12_0270).

[Further reactions]
(S)-3-Hydroxy-3-methylglutaryl-CoA <=> (R)-Mevalonate. (R)-Mevalonate + CoA + 2 NAD+ <=> (S)-3-Hydroxy-3-methylglutaryl-CoA + 2 NADH + 2 H+ (R02081, EC 1.1.1.88). Catalysed by hydroxymethylglutaryl-CoA reductase: mvaA (SSUD12_1597).
2-C-Methyl-D-erythritol 4-phosphate => 4-(Cytidine 5'-diphospho)-2-C-methyl-D-erythritol. 2-C-Methyl-D-erythritol 4-phosphate + CTP <=> 4-(Cytidine 5'-diphospho)-2-C-methyl-D-erythritol + Diphosphate (R05633, EC 2.7.7.60). Catalysed by 2-C-methyl-D-erythritol 4-phosphate cytidylyltransferase: SSUD12_1359.
trans,trans-Farnesyl diphosphate => di-trans,poly-cis-Undecaprenyl diphosphate. trans,trans-Farnesyl diphosphate + 8 Isopentenyl diphosphate <=> di-trans,poly-cis-Undecaprenyl diphosphate + 8 Diphosphate (R06447, EC 2.5.1.31). Catalysed by undecaprenyl diphosphate synthase: SSUD12_1934.

[Compounds on the reference map, across all species]
Pyruvate; Acetyl-CoA; D-Glyceraldehyde 3-phosphate; Isopentenyl diphosphate; Dimethylallyl diphosphate; Acetoacetyl-CoA; Geranyl diphosphate; Geranylgeranyl diphosphate; (S)-3-Hydroxy-3-methylglutaryl-CoA; (R)-Mevalonate; trans,trans-Farnesyl diphosphate; (R)-5-Phosphomevalonate; (2E,6E)-Farnesol; (R)-5-Diphosphomevalonate; all-trans-Hexaprenyl diphosphate; cis-1,4-Polyisoprene; 2-trans,6-trans-Farnesal; all-trans-Nonaprenyl diphosphate; all-trans-Octaprenyl diphosphate; all-trans-Heptaprenyl diphosphate; all-trans-Pentaprenyl diphosphate; Protein C-terminal S-farnesyl-L-cysteine; di-trans,poly-cis-Undecaprenyl diphosphate; Protein C-terminal S-farnesyl-L-cysteine methyl ester; Phytyl diphosphate; ditrans,polycis-Polyprenyl diphosphate; Polyprenol; 2-C-Methyl-D-erythritol 4-phosphate; 4-(Cytidine 5'-diphospho)-2-C-methyl-D-erythritol; 2-Phospho-4-(cytidine 5'-diphospho)-2-C-methyl-D-erythritol; 1-Deoxy-D-xylulose 5-phosphate; 2-C-Methyl-D-erythritol 2,4-cyclodiphosphate; 1-Hydroxy-2-methyl-2-butenyl 4-diphosphate; Isoprene; 2-cis,6-trans-Farnesyl diphosphate; all-trans-Decaprenyl diphosphate; trans,octacis-Decaprenyl diphosphate; Farnesylcysteine; 2-cis,6-cis-Farnesyl diphosphate; tritrans,heptacis-Undecaprenyl diphosphate; trans,polycis-Polyprenyl diphosphate; S-Farnesyl protein; trans,trans-Farnesyl phosphate; Isopentenyl phosphate; (R)-Mevalonate 3-phosphate; (R)-Mevalonate 3,5-bisphosphate; trans-Anhydromevalonate 5-phosphate

[Modules complete in this genome]
C10-C20 isoprenoid biosynthesis, bacteria (M00364)

[Related pathways]
Glycolysis / Gluconeogenesis; Ubiquinone and other terpenoid-quinone biosynthesis; Cysteine and methionine metabolism
